Pathway: Benzoate degradation - Gluconobacter albidus
KEGG pathway gal00362
Organism: Gluconobacter albidus (Prokaryotes > Bacteria > Alphaproteobacteria > Gluconobacter)
The steps and any description are KEGG's general ones. This genome's genes are matched to them by orthology.
Class: Metabolism > Xenobiotics biodegradation and metabolism

## Reactions
- 2-Hydroxycyclohexane-1-carbonyl-CoA => 2-Oxocyclohexane-1-carbonyl-CoA. 2-Hydroxycyclohexane-1-carbonyl-CoA + NAD+ <=> 2-Oxocyclohexane-1-carbonyl-CoA + NADH + H+ (R05582, EC 1.1.1.-). Catalysed by 2-hydroxycyclohexanecarboxyl-CoA dehydrogenase: A0U94_11805.
- Cyclohexane-1-carboxylate => trans-4-Hydroxycyclohexanecarboxylate. Cyclohexane-1-carboxylate + 2 Reduced ferredoxin + Oxygen + 2 H+ <=> trans-4-Hydroxycyclohexanecarboxylate + 2 Oxidized ferredoxin + H2O (R13327, EC 1.14.15.40). Catalysed by ferredoxin, 2Fe-2S: A0U94_10835.
- 2-Carboxy-2,5-dihydro-5-oxofuran-2-acetate <=> 2-Oxo-2,3-dihydrofuran-5-acetate. 2-Carboxy-2,5-dihydro-5-oxofuran-2-acetate <=> 2-Oxo-2,3-dihydrofuran-5-acetate + CO2 (R03470, EC 4.1.1.44). Catalysed by 4-carboxymuconolactone decarboxylase: A0U94_00090.
